MapMan bin: RNA processing > RNA 3'-end processing > mRNA polyadenylation > Cleavage Factor II (CF-IIm) complex
Species: Chara braunii
Database: MapMan bin assignment (PLAZA 5.0)
Identifier: 16.3.1.5
Parent bin: RNA processing > RNA 3'-end processing > mRNA polyadenylation
Child terms with annotated genes: RNA processing > RNA 3'-end processing > mRNA polyadenylation > Cleavage Factor II (CF-IIm) complex > component Clp1 (1)

RNA processing > RNA 3'-end processing > mRNA polyadenylation > Cleavage Factor II (CF-IIm) complex > component Clp1 (1):
CBR_g42172
